Pathway: Taurine and hypotaurine metabolism - Pectobacterium sinaloense
KEGG pathway psia00430
Organism: Pectobacterium sinaloense (Prokaryotes > Bacteria > Enterobacteria > Pectobacterium)
Derived from the reference map by orthology, which does not show that the pathway is active here.
Only part of this genome's gene assignments is listed here.
Class: Metabolism > Metabolism of other amino acids

[Phosphate acetyltransferase-acetate kinase pathway, acetyl-CoA => acetate (module M00579, complete in this genome)]
Step 1: Acetyl-CoA <=> Acetyl phosphate. Acetyl-CoA + Orthophosphate <=> CoA + Acetyl phosphate (R00230, EC 2.3.1.8). Catalysed by phosphate acetyltransferase: pta (ACSJGL_04485).
Step 2: Acetyl phosphate <=> Acetate. ATP + Acetate <=> ADP + Acetyl phosphate (R00315, EC 2.7.2.1). Catalysed by acetate kinase: ackA (ACSJGL_04490).

[Further reactions]
* Taurine => 5-L-Glutamyl-taurine. (5-L-Glutamyl)-peptide + Taurine <=> Peptide + 5-L-Glutamyl-taurine (R01687, EC 2.3.2.2). Catalysed by gamma-glutamyltranspeptidase / glutathione hydrolase: ggt (ACSJGL_18795).

[Modules complete in this genome]
* Phosphate acetyltransferase-acetate kinase pathway, acetyl-CoA => acetate (M00579)
